(R)-mevalonate degradation in Salinisphaera orenii subsp. orenii MK-B5

Class: Metabolic intermediate metabolism. Proteins placed by automatic annotation (unreviewed entries).

Sub-pathway: (S)-3-hydroxy-3-methylglutaryl-CoA from (R)-mevalonate
Step 1 of 1: hydroxymethylglutaryl-CoA reductase (EC 1.1.1.88). Genes: SAOR_02880 (A0A423PVS8)
  (R)-mevalonate + 2 NAD(+) + CoA = (3S)-3-hydroxy-3-methylglutaryl-CoA + 2 NADH + 2 H(+) [RHEA:14833]
